L-phenylalanine degradation in Blastococcus saxobsidens DD2

Class: Amino-acid degradation. Proteins placed by automatic annotation (unreviewed entries).

Other members. Genes: fahA (BLASA_3202, H6RQA3)
